MapMan bin: DNA damage response > base excision repair (BER) > methyladenine-DNA glycosylase (MAG)
Species: Vaccinium macrocarpon
Database: MapMan bin assignment (PLAZA 5.0)
Identifier: 14.5.3
Parent bin: DNA damage response > base excision repair (BER)

Genes assigned to this bin (2):
- vmacro22990
- vmacro22110
